MapMan bin: Protein biosynthesis > ribosome biogenesis > rRNA biosynthesis > post-transcriptional rRNA modification > methylation > C/D small nucleolar ribonucleoprotein (snoRNP) rRNA methylation complex > snoRNP scaffold component Nop58
Species: Davidia involucrata
Database: MapMan bin assignment (PLAZA 5.0)
Identifier: 17.1.1.2.1.5.3
Parent bin: Protein biosynthesis > ribosome biogenesis > rRNA biosynthesis > post-transcriptional rRNA modification > methylation > C/D small nucleolar ribonucleoprotein (snoRNP) rRNA methylation complex

Genes assigned to this bin (2):
- Dinv03355
- Dinv04272
